A KEGG organism pathway
Organism: Hathewaya histolytica (Prokaryotes > Bacteria > Clostridia > Hathewaya)
Projected from a reference pathway through KEGG orthologs, so not all of it need apply to this organism.
Only part of this genome's gene assignments is listed here.

Reactions:
* 3-Methyl-2-oxobutanoic acid => L-Valine. L-Valine + 2-Oxoglutarate <=> 3-Methyl-2-oxobutanoic acid + L-Glutamate (R01214, EC 2.6.1.42). Catalysed by branched-chain amino acid aminotransferase: ilvE_2 (NCTC503_01091).
* (S)-3-Methyl-2-oxopentanoic acid => L-Isoleucine. L-Isoleucine + 2-Oxoglutarate <=> (S)-3-Methyl-2-oxopentanoic acid + L-Glutamate (R02199, EC 2.6.1.42). Catalysed by branched-chain amino acid aminotransferase: ilvE_2.
* L-Leucine <=> 4-Methyl-2-oxopentanoate. L-Leucine + 2-Oxoglutarate <=> 4-Methyl-2-oxopentanoate + L-Glutamate (R01090, EC 2.6.1.42). Catalysed by branched-chain amino acid aminotransferase: ilvE_2.

The pathway described above: Valine, leucine and isoleucine biosynthesis - Hathewaya histolytica
KEGG pathway hhw00290
Class: Metabolism > Amino acid metabolism
